Organism: Utricularia gibba
Source: MapMan bin assignment (PLAZA 5.0)

Genes assigned to this bin (2):
- unitig_578.g15912
- unitig_899.g15026

MapMan bin: Protein biosynthesis > organelle machinery > translation elongation > elongation factor (EF-P)
Identifier: 17.7.4.4
Parent bin: Protein biosynthesis > organelle machinery > translation elongation
